Pathway: Selenocompound metabolism - Pseudomonas rhizosphaerae
KEGG pathway prh00450
Organism: Pseudomonas rhizosphaerae (Prokaryotes > Bacteria > other Gammaproteobacteria > Pseudomonas)
Derived from the reference map by orthology, which does not show that the pathway is active here.
Class: Metabolism > Metabolism of other amino acids

## Reactions
- Hydrogen selenide => Selenophosphoric acid. ATP + Hydrogen selenide + H2O <=> AMP + Selenophosphoric acid + Orthophosphate (R03595, EC 2.7.9.3). Catalysed by selenide, water dikinase: LT40_06485.
- Selenate => Adenylyl selenate. ATP + Selenate <=> Diphosphate + Adenylyl selenate (R04929, EC 2.7.7.4). Catalysed by bifunctional enzyme CysN/CysC: LT40_03930; sulfate adenylyltransferase subunit 2: LT40_03925.
- L-Selenocystathionine => Selenohomocysteine. L-Selenocystathionine + H2O <=> Selenohomocysteine + Ammonia + Pyruvate (R04941, EC 4.4.1.13). Catalysed by cysteine-S-conjugate beta-lyase: LT40_12155.
- Selenohomocysteine => L-Selenomethionine. Selenohomocysteine + 5-Methyltetrahydropteroyltri-L-glutamate <=> L-Selenomethionine + Tetrahydropteroyltri-L-glutamate (R09365, EC 2.1.1.13, 2.1.1.14). Catalysed by 5-methyltetrahydrofolate--homocysteine methyltransferase: LT40_10470; 5-methyltetrahydropteroyltriglutamate--homocysteine methyltransferase: LT40_01185.
- L-Selenomethionine => Selenomethionyl-tRNA(Met). ATP + L-Selenomethionine + tRNA(Met) <=> AMP + Diphosphate + Selenomethionyl-tRNA(Met) (R04773, EC 6.1.1.10). Catalysed by methionyl-tRNA synthetase: metG (LT40_05440).
